Pathway: Secondary bile acid biosynthesis - Planococcus faecalis
KEGG pathway pfae00121
Organism: Planococcus faecalis (Prokaryotes > Bacteria > Bacilli > Planococcus)
Projected from a reference pathway through KEGG orthologs, so not all of it need apply to this organism.
Class: Metabolism > Lipid metabolism

The secondary bile acids are derived from the primary bile acids by the enzymatic action of intestinal bacteria through the process of deconjugation and dehydroxylation. The secondary bile acids in humans include deoxycholic acid and lithocholic acid, formed from the 7alpha-dehydroxylation of cholic acid and chenodeoxycholic acid, respectively.

Genes:
  AJGP001_08295: choloylglycine hydrolase [K01442; EC 3.5.1.24]
